Membrane bioenergetics in Tsukamurella paurometabola DSM 20162
Subsystem of EMBL GEMs Tsukamurella paurometabola DSM 20162, a genome-scale metabolic model of Tsukamurella paurometabola DSM 20162. It holds 3 reactions and 1 gene.
The model file names no subsystems; reactions are grouped by the subsystem or pathway that their identifiers have in BiGG, VMH, KEGG or MetaCyc, so a group may be only a fragment of its pathway.

1. FMN reductase  NADPH dependent
   FMN + H+ + NADPH -> NADP+ + Flavin mononucleotide reduced  (cytosol)

2. NADH dehydrogenase  Menaquinone 7  no proton
   H+ + NADH + Menaquinone 7 -> NAD+ + Menaquinol 7  (cytosol)
   Genes: WP_013125992.1

3. Nitrate reductase
   2 H+ [cytosol] + Nitrate [cytosol] + Menaquinol 7 [cytosol] -> H2O [cytosol] + Nitrite [cytosol] + 2 H+ [extracellular space] + Menaquinone 7 [cytosol]